Pyruvate fermentation to lactate in Rhodococcus gordoniae

Class: Fermentation. Proteins placed by automatic annotation (unreviewed entries).

Sub-pathway: (S)-lactate from pyruvate
Step 1 of 1: L-lactate dehydrogenase (EC 1.1.1.27). Genes: ldh2 (NCTC13296_00582, A0A379LUN3)
  (S)-lactate + NAD(+) = pyruvate + NADH + H(+) [RHEA:23444]
